Lysine metabolism in Bacteroides thetaiotaomicron ERR2221274
Subsystem of AGORA2 Bacteroides thetaiotaomicron ERR2221274, a genome-scale metabolic model of Bacteroides thetaiotaomicron ERR2221274, version 2.01. It holds 7 reactions and 4 genes.

- LL-2,6-Diaminoheptanedioate + 2-Oxoglutarate <-> L-glutamate + H2O + H+ + 2,3,4,5-Tetrahydrodipicolinate in the cytosol. L,L-diaminopimelate aminotransferase (EC 2.6.1.83), encoded by ERR2221274.contigs.RAST.CDS.2758.
- 2,3-Dihydrodipicolinate + H+ + NADPH <-> NADP+ + 2,3,4,5-Tetrahydrodipicolinate in the cytosol. Dihydrodipicolinate reductase (NADPH), reversible (EC 1.3.1.26), no gene assigned.
- LL-2,6-Diaminoheptanedioate <-> meso-2,6-Diaminoheptanedioate in the cytosol. diaminopimelate epimerase (EC 5.1.1.7), encoded by ERR2221274.contigs.RAST.CDS.2759.
- meso-2,6-Diaminoheptanedioate + H+ -> CO2 + L-lysine in the cytosol. diaminopimelate decarboxylase (EC 4.1.1.20), encoded by ERR2221274.contigs.RAST.CDS.3705.
- L-lysine <-> (3S)-3,6-Diaminohexanoate in the cytosol. Lysine 2,3-aminomutase (EC 5.4.3.2), encoded by ERR2221274.contigs.RAST.CDS.3665.
- L-Aspartate 4-semialdehyde + Pyruvate -> 2,3-Dihydrodipicolinate + 2 H2O + H+ in the cytosol. dihydrodipicolinate synthase (EC 4.3.3.7), no gene assigned.
- L-2-Amino-6-oxopimelate -> H2O + H+ + 2,3,4,5-Tetrahydrodipicolinate in the cytosol. L-2-Amino-6-oxopimelate conversion to 2,3,4,5-Tetrahydrodipicolinate (spontaneous), no gene assigned.